EMBL GEMs Halomonas daqiaonensis CGMCC 1 9150: Transport, extracellular
Organism: Halomonas daqiaonensis CGMCC 1 9150
29 reactions and 28 genes.
The model file names no subsystems; reactions are grouped by the subsystem or pathway that their identifiers have in BiGG, VMH, KEGG or MetaCyc, so a group may be only a fragment of its pathway.

1. Acetoacetate transport via proton symport
   Acetoacetate [extracellular space] + H+ [extracellular space] <=> Acetoacetate [cytosol] + H+ [cytosol]
   Genes: WP_089713538.1

2. Acetaldehyde reversible transport
   Acetaldehyde [extracellular space] <=> Acetaldehyde [cytosol]
   Genes: none (spontaneous)

3. Adenine transport in via proton symport
   Adenine [extracellular space] + H+ [extracellular space] => Adenine [cytosol] + H+ [cytosol]
   Genes: WP_089711508.1

4. L alanine reversible transport via proton symport
   L-Alanine [extracellular space] + H+ [extracellular space] <=> L-Alanine [cytosol] + H+ [cytosol]
   Genes: WP_089709757.1 or WP_089714093.1

5. Alanine-Sodium symporter
   L-Alanine [extracellular space] + Sodium [extracellular space] => L-Alanine [cytosol] + Sodium [cytosol]
   Genes: WP_089709757.1

6. L arganine reversible transport via proton symport
   L-Arginine [extracellular space] + H+ [extracellular space] => L-Arginine [cytosol] + H+ [cytosol]
   Genes: WP_089710835.1

7. Butyrate transport via proton symport, reversible
   Butyrate (n-C4:0) [extracellular space] + H+ [extracellular space] <=> Butyrate (n-C4:0) [cytosol] + H+ [cytosol]
   Genes: WP_089713538.1

8. Benzoate transport (diffusion)
   Benzoate [extracellular space] <=> Benzoate [cytosol]
   Genes: none (spontaneous)

9. CO2 transporter via diffusion
   CO2 [extracellular space] <=> CO2 [cytosol]
   Genes: none (spontaneous)

10. Deoxyadenosine transport in via proton symport
   Deoxyadenosine [extracellular space] + H+ [extracellular space] => Deoxyadenosine [cytosol] + H+ [cytosol]
   Genes: WP_089715306.1

11. Deoxycytidine transport in via proton symport
   Deoxycytidine [extracellular space] + H+ [extracellular space] => Deoxycytidine [cytosol] + H+ [cytosol]
   Genes: WP_089715306.1

12. D lactate transport via proton symport
   H+ [extracellular space] + D-Lactate [extracellular space] <=> H+ [cytosol] + D-Lactate [cytosol]
   Genes: WP_089713924.1

13. Deoxyuridine transport in via proton symport
   Deoxyuridine [extracellular space] + H+ [extracellular space] => Deoxyuridine [cytosol] + H+ [cytosol]
   Genes: WP_089715306.1

14. Ethanolamine transport via diffusion  extracellular
   Ethanolamine [extracellular space] <=> Ethanolamine [cytosol]

15. Glycine reversible transport via proton symport
   Glycine [extracellular space] + H+ [extracellular space] <=> Glycine [cytosol] + H+ [cytosol]
   Genes: WP_089709757.1 or WP_089714093.1

16. Guanine reversible transport via proton symport
   Guanine [extracellular space] + H+ [extracellular space] => Guanine [cytosol] + H+ [cytosol]
   Genes: WP_089711508.1

17. H2O transport via diffusion
   H2O [extracellular space] <=> H2O [cytosol]
   Genes: none (spontaneous)

18. H2St
   Hydrogen sulfide [extracellular space] <=> Hydrogen sulfide [cytosol]
   Genes: none (spontaneous)

19. Potassium reversible transport  via proton symport
   H+ [extracellular space] + Potassium [extracellular space] => H+ [cytosol] + Potassium [cytosol]
   Genes: WP_089712296.1 or WP_089713677.1 or WP_089714924.1 or WP_089715884.1 or (WP_089715884.1 and WP_089715885.1)

20. Sodium proton antiporter  HNA is 11
   Sodium [cytosol] + H+ [extracellular space] => H+ [cytosol] + Sodium [extracellular space]
   Genes: WP_089709608.1 or WP_089712212.1 or WP_089712220.1 or WP_089712225.1 or WP_089712226.1 or WP_089712228.1 or WP_089712230.1 or WP_089713238.1

21. Sodium proton antiporter (H:NA is 1.5)
   2 Sodium [cytosol] + 3 H+ [extracellular space] => 3 H+ [cytosol] + 2 Sodium [extracellular space]
   Genes: WP_089713128.1

22. Ammonia reversible transport
   Ammonium [extracellular space] <=> Ammonium [cytosol]
   Genes: WP_089713894.1 (can also be spontaneous)

23. O2 transport  diffusion
   O2 [extracellular space] <=> O2 [cytosol]
   Genes: none (spontaneous)

24. Phosphate reversible transport via symport
   H+ [extracellular space] + Phosphate [extracellular space] <=> H+ [cytosol] + Phosphate [cytosol]
   Genes: WP_089711985.1 or WP_089714327.1

25. L proline reversible transport via proton symport
   H+ [extracellular space] + L-Proline [extracellular space] <=> H+ [cytosol] + L-Proline [cytosol]
   Genes: WP_089715066.1

26. Na+/Proline-L symporter
   Sodium [extracellular space] + L-Proline [extracellular space] => Sodium [cytosol] + L-Proline [cytosol]
   Genes: WP_089711962.1 or WP_089715066.1

27. SO4t4 2
   2 Sodium [extracellular space] + Sulfate [extracellular space] => 2 Sodium [cytosol] + Sulfate [cytosol]
   Genes: WP_089710380.1

28. Uracil transport via facilated diffusion
   Uracil [extracellular space] <=> Uracil [cytosol]
   Genes: WP_089710333.1

29. Uridine transport in via proton symport
   H+ [extracellular space] + Uridine [extracellular space] => H+ [cytosol] + Uridine [cytosol]
   Genes: WP_089715306.1

Genes: WP_089713538.1, WP_089711508.1, WP_089709757.1, WP_089714093.1, WP_089710835.1, WP_089715306.1, WP_089713924.1, WP_089712296.1, WP_089713677.1, WP_089714924.1, WP_089715884.1, WP_089715885.1, WP_089709608.1, WP_089712212.1, WP_089712220.1, WP_089712225.1, WP_089712226.1, WP_089712228.1, WP_089712230.1, WP_089713238.1, WP_089713128.1, WP_089713894.1, WP_089711985.1, WP_089714327.1, WP_089715066.1, WP_089711962.1, WP_089710380.1, WP_089710333.1